Tetrahydrobiopterin metabolism in Klebsiella pneumoniae ERR2221115
Subsystem of AGORA2 Klebsiella pneumoniae ERR2221115, a genome-scale metabolic model of Klebsiella pneumoniae ERR2221115, version 2.01. It holds 3 reactions and 3 genes.
Reactions are grouped by the subsystem they have in other AGORA2 strains.

1. 6, 7-Dihydropteridine Reductase, EC 1.5.1.34
   6,7-dihydrobiopterin + proton + Nicotinamide adenine dinucleotide - reduced → Nicotinamide adenine dinucleotide + 5,6,7,8-tetrahydrobiopterin  (cytoplasm)
   Genes: ERR2221115.contigs.RAST.CDS.463
   MetaNetX MNXR97436

2. GTP Cyclohydrolase I, EC 3.5.4.16
   GTP + Water → 7,8-dihydroneopterin 3-triphosphate(4-) + Formate + proton  (cytoplasm)
   Genes: ERR2221115.contigs.RAST.CDS.5055 or ERR2221115.contigs.RAST.CDS.100
   Rhea 17476; KEGG R00424; MetaNetX MNXR100453

3. NADPH:6, 7-Dihydropteridine Oxidoreductase Ec:1.5.1.34
   6,7-dihydrobiopterin + proton + Nicotinamide adenine dinucleotide phosphate - reduced → Nicotinamide adenine dinucleotide phosphate + 5,6,7,8-tetrahydrobiopterin  (cytoplasm)
   Genes: ERR2221115.contigs.RAST.CDS.463
   MetaNetX MNXR105334